Heme O biosynthesis in Propioniciclava tarda

Class: Porphyrin-containing compound metabolism. Proteins placed by automatic annotation (unreviewed entries).

Sub-pathway: heme O from protoheme
Step 1 of 1: heme o synthase (EC 2.5.1.141). Genes: ctaB (ET996_05555, A0A4Q9KLC6)
  heme b + (2E,6E)-farnesyl diphosphate + H2O = Fe(II)-heme o + diphosphate [RHEA:28070]
